Fatty acid biosynthesis in Bipolaris oryzae ATCC 44560

Class: Lipid metabolism. Proteins placed by automatic annotation (unreviewed entries).

Member: very-long-chain (3R)-3-hydroxyacyl-CoA dehydratase (EC 4.2.1.134). Genes: COCMIDRAFT_97448 (W6Z4R0), COCMIDRAFT_34556 (W6ZDN6)
  a very-long-chain (3R)-3-hydroxyacyl-CoA = a very-long-chain (2E)-enoyl-CoA + H2O [RHEA:45812]
Member: very-long-chain 3-oxoacyl-CoA reductase (EC 1.1.1.330). Genes: COCMIDRAFT_86646 (W6ZF87)
  a very-long-chain (3R)-3-hydroxyacyl-CoA + NADP(+) = a very-long-chain 3-oxoacyl-CoA + NADPH + H(+) [RHEA:48680]
